AGORA2 Salmonella bongori serovar 66 z41 str SA19983605: Glycine, serine, alanine, and threonine metabolism
Organism: Salmonella bongori serovar 66 z41 str SA19983605
18 reactions and 22 genes.

1. aspartate kinase, irreversible
   L-aspartate + ATP → 4-Phospho-L-aspartate + ADP  (cytosol)
   Genes: LFZ56_RS20325 or LFZ56_RS18415 or LFZ56_RS20755

2. aspartate-semialdehyde dehydrogenase, EC 1.2.1.11
   L-Aspartate 4-semialdehyde + NADP+ + phosphate ⇌ 4-Phospho-L-aspartate + H+ + NADPH  (cytosol)
   Genes: LFZ56_RS01465
   MetaNetX MNXR832

3. Choline sulfate sulfohydrolase, EC 3.1.6.6
   Choline sulfate + H2O → Choline + H+ + sulfate  (cytosol)
   Genes: LFZ56_RS18065 or LFZ56_RS00695
   MetaNetX MNXR1156

4. homoserine dehydrogenase (NADH), EC 1.1.1.3
   L-homoserine + NAD+ ⇌ L-Aspartate 4-semialdehyde + H+ + NADH  (cytosol)
   Genes: LFZ56_RS20755 or LFZ56_RS18415
   MetaNetX MNXR3044

5. homoserine dehydrogenase (NADPH), EC 1.1.1.3
   L-homoserine + NADP+ ⇌ L-Aspartate 4-semialdehyde + H+ + NADPH  (cytosol)
   Genes: LFZ56_RS18415 or LFZ56_RS20755
   MetaNetX MNXR3045

6. homoserine kinase, EC 2.7.1.39
   ATP + L-homoserine → ADP + H+ + O-phosphonato-L-homoserine(2-)  (cytosol)
   Genes: LFZ56_RS18410
   Rhea 13988; KEGG R01771; MetaNetX MNXR100737

7. Threonine Synthase, EC 4.2.3.1
   H2O + O-phosphonato-L-homoserine(2-) → phosphate + L-threonine  (cytosol)
   Genes: LFZ56_RS18405
   KEGG R01466; MetaNetX MNXR104846

8. Threonine aldolase
   L-threonine → Acetaldehyde + Glycine  (cytosol)
   Genes: LFZ56_RS14160

9. glycine-cleavage complex, EC 1.4.4.2
   Glycine + H+ + Lipoylprotein → S-Aminomethyldihydrolipoylprotein + CO2  (cytosol)
   Genes: LFZ56_RS04200
   MetaNetX MNXR55549

10. glycine cleavage complex, EC 2.1.2.10
   S-Aminomethyldihydrolipoylprotein + 5,6,7,8-Tetrahydrofolate → Dihydrolipolprotein + 5,10-Methylenetetrahydrofolate + Ammonium  (cytosol)
   Genes: LFZ56_RS04195 and LFZ56_RS04190
   MetaNetX MNXR82977

11. glycine-cleavage complex, EC 1.8.1.4
   Dihydrolipolprotein + NAD+ → H+ + Lipoylprotein + NADH  (cytosol)
   Genes: (LFZ56_RS04195 and LFZ56_RS04200) or (LFZ56_RS04195 and unknown genes
   MetaNetX MNXR2572

12. Glycine Hydroxymethyltransferase, Reversible, EC 2.1.2.1
   L-serine + 5,6,7,8-Tetrahydrofolate ⇌ Glycine + H2O + 5,10-Methylenetetrahydrofolate  (cytosol)
   Genes: LFZ56_RS05930
   Rhea 15484; KEGG R00945; MetaNetX MNXR100142

13. glycine C-acetyltransferase irreversible
   Acetyl-CoA + Glycine → L-2-amino-3-oxobutanoic acid + CoA  (cytosol)
   Genes: LFZ56_RS00580

14. L-threonine dehydrogenase, EC 1.1.1.103
   NAD+ + L-threonine → L-2-amino-3-oxobutanoic acid + H+ + NADH  (cytosol)
   Genes: LFZ56_RS00585
   MetaNetX MNXR69968

15. L-Threonine Deaminase, EC 4.3.1.19
   L-threonine → 2-Oxobutanoate + Ammonium  (cytosol)
   Genes: LFZ56_RS02865 or LFZ56_RS21660
   KEGG R00996; MetaNetX MNXR104714

16. 3-Phospho-D-glycerateNAD+ 2-oxidoreductase, EC 1.1.1.95
   3-Phospho-D-glycerate + NAD+ ⇌ 3-phosphonatooxypyruvate(3-) + H+ + NADH  (cytosol)
   Genes: LFZ56_RS04145
   MetaNetX MNXR4184

17. Phosphoserine Transaminase, EC 2.6.1.52
   3-phosphonatooxypyruvate(3-) + L-glutamate → 2-Oxoglutarate + O-Phospho-L-serine  (cytosol)
   Genes: LFZ56_RS13945
   Rhea 14332; KEGG R04173; MetaNetX MNXR103225

18. Phosphoserine Phosphatase (L-Serine), EC 3.1.3.3
   H2O + O-Phospho-L-serine → phosphate + L-serine  (cytosol)
   Genes: LFZ56_RS07645 or LFZ56_RS18540 or LFZ56_RS18545
   Rhea 21211; KEGG R00582; MetaNetX MNXR103260

Genes: LFZ56_RS01465, LFZ56_RS20325, LFZ56_RS18415, LFZ56_RS20755, LFZ56_RS18065, LFZ56_RS00695, LFZ56_RS04200, LFZ56_RS04195, LFZ56_RS04190, LFZ56_RS05930, LFZ56_RS00580, LFZ56_RS18410, LFZ56_RS04145, LFZ56_RS13945, LFZ56_RS07645, LFZ56_RS18540, LFZ56_RS18545, LFZ56_RS14160, LFZ56_RS00585, LFZ56_RS02865, LFZ56_RS21660, LFZ56_RS18405